Organism: Actinoplanes awajinensis subsp. mycoplanecinus. Proteins placed by automatic annotation (unreviewed entries).

Sub-pathway: dimethylallyl diphosphate from (2E)-4-hydroxy-3-methylbutenyl diphosphate
Step 1 of 1: 4-hydroxy-3-methylbut-2-enyl diphosphate reductase (EC 1.17.7.4). Genes: ispH (ADL15_49540, A0A101J8B1)
  isopentenyl diphosphate + 2 oxidized [2Fe-2S]-[ferredoxin] + H2O = (2E)-4-hydroxy-3-methylbut-2-enyl diphosphate + 2 reduced [2Fe-2S]-[ferredoxin] + 2 H(+) [RHEA:24488]
  dimethylallyl diphosphate + 2 oxidized [2Fe-2S]-[ferredoxin] + H2O = (2E)-4-hydroxy-3-methylbut-2-enyl diphosphate + 2 reduced [2Fe-2S]-[ferredoxin] + 2 H(+) [RHEA:24825]

Sub-pathway: dimethylallyl diphosphate from isopentenyl diphosphate
Step 1 of 1: isopentenyl-diphosphate Delta-isomerase (EC 5.3.3.2). Genes: idi (ADL15_02565, A0A0X3VBC6)
  isopentenyl diphosphate = dimethylallyl diphosphate [RHEA:23284]

Pathway: dimethylallyl diphosphate biosynthesis (isoprenoid biosynthesis) in Actinoplanes awajinensis subsp. mycoplanecinus.
